A KEGG organism pathway
Organism: Trichechus manatus latirostris (Florida manatee) (Eukaryotes > Animals > Mammals > other Eutheria)
Projected from a reference pathway through KEGG orthologs, so not all of it need apply to this organism.

[Interactions and regulation (reference wiring, genes placed by orthology)]
- C3 binds CR2.
- APAF1 activates CASP9.
- CASP9 activates CASP3.
- 101355182 [CYC] group (101355182 [CYC], 101354940 [CYC], 101340375 [CYC], 101351271 [CYC]) activates CASP9.
- C3 binds the complex of 101357920 [ITGAM] + ITGB2.
- NFKBIA dissociates from NFKB1/RELA.
- EEF1A2 group (EEF1A2, 101340838 [EEF1A], 101345397 [EEF1A], 101357045 [EEF1A]) activates HSF1.
- HSF1 induces expression of HSPA8 group (HSPA8, 101348660 [HSPA1_6_8], 101351001 [HSPA1_6_8], 101356837 [HSPA1_6_8], 101356536 [HSPA1_6_8], 101348919 [HSPA1_6_8], 101357110 [HSPA1_6_8]).
- Lipopolysaccharide is linked to TLR2 and TLR4 (relation type not given).
- TLR2 activates MYD88.
- MYD88 indirectly induces expression of TNF, IL1B, IL6, IL12A/IL12B, CXCL8 and 101357988 [CXCL1_2_3]/101346678 [CXCL1_2_3].
- TLR4 activates MYD88.
- TLR5 activates MYD88.
- NAIP indirectly activates CASP7 and CASP1.
- CASP1 activates IL18 and IL1B.
- CASP1 indirectly activates CASP7.
- The complex of NLRC4 + PYCARD activates CASP1.
- 101344479 [CD14]/101344727 [CD14] activates TLR2 and TLR4.

[Genes]
- HSPD1 (101358584): 60 kDa heat shock protein, mitochondrial [K04077; EC 5.6.1.7]
- C3 (101350977): complement C3 [K03990]
- CR2 (101358574): complement receptor type 2 [K04011]
- 101357920: integrin alpha-M isoform X2 [K06461]
- ITGB2 (101349050): integrin beta-2 [K06464]
- ARF1 (101345655): ADP-ribosylation factor 1 [K07937]
- 101341393: ADP-ribosylation factor 2 isoform X1 [K07937]
- RAB1A (101345760): ras-related protein Rab-1A [K07874]
- RAB1B (101355212): ras-related protein Rab-1B [K07875]
- SEC22B (101357135): vesicle-trafficking protein SEC22b [K08517]
- SAR1B (101348891): GTP-binding protein SAR1b isoform X1 [K07953; EC 3.6.5.-]
- SAR1A (101356500): GTP-binding protein SAR1a [K07953; EC 3.6.5.-]
- VCP (101356451): transitional endoplasmic reticulum ATPase [K13525]
- APAF1 (101349393): apoptotic protease-activating factor 1 isoform X1 [K02084]
- 101355182: LOW QUALITY PROTEIN: cytochrome c, testis-specific-like [K08738]
- 101354940: LOW QUALITY PROTEIN: cytochrome c-like [K08738]
- 101340375: cytochrome c [K08738]
- 101351271: cytochrome c-like [K08738]
- CASP9 (101355103): caspase 9 [K04399; EC 3.4.22.62]
- CASP3 (101354307): caspase-3 isoform X1 [K02187; EC 3.4.22.56]
- CASP8 (101344302): caspase-8 isoform X1 [K04398; EC 3.4.22.61]
- BNIP3 (101343861): BCL2/adenovirus E1B 19 kDa protein-interacting protein 3 [K15464]
- BCL2L13 (101340646): bcl-2-like protein 13 [K15485]
- NFKB2 (101352683): nuclear factor NF-kappa-B p100 subunit isoform X1 [K04469]
- NFKBIA (101355353): NF-kappa-B inhibitor alpha [K04734]
- NFKB1 (101351866): nuclear factor NF-kappa-B p105 subunit isoform X1 [K02580]
- RELA (101361706): transcription factor p65 [K04735]
- CLK1 (101341915): dual specificity protein kinase CLK1 isoform X1 [K23561; EC 2.7.12.1]
- CLK4 (101359428): dual specificity protein kinase CLK4 isoform X1 [K23561; EC 2.7.12.1]
- HBS1L (101348222): HBS1-like protein isoform X1 [K14416]
- EEF1A2 (101341199): elongation factor 1-alpha 2 [K03231]
- 101340838: elongation factor 1-alpha 1 [K03231]
- 101345397: elongation factor 1-alpha, oocyte form-like [K03231]
- 101357045: elongation factor 1-alpha, somatic form-like [K03231]
- HSF1 (101360274): heat shock factor protein 1 [K09414]
- 101348660: heat shock 70 kDa protein 1-like [K03283]
- HSPA8 (101354728): heat shock cognate 71 kDa protein [K03283]
- 101351001: heat shock 70 kDa protein 6 [K03283]
- 101356837: LOW QUALITY PROTEIN: heat shock 70 kDa protein-like [K03283]
- 101356536: LOW QUALITY PROTEIN: heat shock cognate 71 kDa protein-like [K03283]
- 101348919: heat shock 70 kDa protein 1 [K03283]
- 101357110: heat shock 70 kDa protein 1 [K03283]
- EEF1G (101345053): elongation factor 1-gamma [K03233]
- NAIP (101344207): baculoviral IAP repeat-containing protein 1 isoform X3 [K12807]
- CASP7 (101346298): caspase-7 isoform X1 [K04397; EC 3.4.22.60]
- NLRC4 (101360631): NLR family CARD domain-containing protein 4 isoform X1 [K12805]
- PYCARD (101357919): apoptosis-associated speck-like protein containing a CARD [K12799]
- CASP1 (101359297): caspase-1 [K01370; EC 3.4.22.36]
- IL18 (101348624): interleukin-18 [K05482]
- IL1B (101359415): interleukin-1 beta [K04519]
- TLR5 (101355097): toll-like receptor 5 [K10168]
- TLR2 (101342847): toll-like receptor 2 [K10159]
- 101344479: LOW QUALITY PROTEIN: monocyte differentiation antigen CD14 [K04391]
- 101344727: monocyte differentiation antigen CD14 [K04391]
- TLR4 (101353470): toll-like receptor 4 [K10160]
- MYD88 (101341326): myeloid differentiation primary response protein MyD88 isoform X1 [K04729]
- TNF (101342656): tumor necrosis factor [K03156]
- IL6 (101351590): interleukin-6 [K05405]
- IL12A (101353752): interleukin-12 subunit alpha [K05406]
- IL12B (101344352): interleukin-12 subunit beta [K05425]
- CXCL8 (101358515): interleukin 8 [K10030]
- 101357988: growth-regulated protein homolog gamma-like [K05505]
- 101346678: growth-regulated alpha protein-like [K05505]

[Compounds on the reference map, across all species]
Lipopolysaccharide; 1-Phosphatidyl-1D-myo-inositol 4-phosphate

Name of this pathway: Legionellosis - Trichechus manatus latirostris (Florida manatee)
KEGG pathway tmu05134
Class: Human Diseases > Infectious disease: bacterial

Legionellosis is a potentially fatal infectious disease caused by the bacterium Legionella pneumophila and other legionella species. Two distinct clinical and epidemiological syndromes are associated with Legionella species: Legionnaires' disease is the more severe form of the infection, which may involve pneumonia, and Pontiac fever is a milder respiratory illness. The pathogenesis of L. pneumophila is derived from its growth within lung macrophages. One of the L. pneumophila's type IV secretion systems, the Dot/Icm secretion system, is of critical importance for its ability to replicate and to cause disease. The Dot/Icm substrates modulate multiple host cell processes and in particular, redirect trafficking of the L. pneumophila phagosome and mediate its conversion into an ER-derived organelle competent for intracellular bacterial replication. L. pneumophila also manipulates host cell death and survival pathways in a way that allows continued intracellular replication.

[Related pathways]
- Apoptosis; Complement and coagulation cascades; Toll-like receptor signaling pathway
